Photosynthesis > photophosphorylation > photosystem II > photosynthetic acclimation > regulatory acetylation > lysine acetyltransferase (NSI)
Calamus simplicifolius, MapMan bin assignment (PLAZA 5.0)

Identifier: 1.1.1.5.2.1
Parent bin: Photosynthesis > photophosphorylation > photosystem II > photosynthetic acclimation > regulatory acetylation

Genes assigned to this bin (1):
- CALSI_Maker00008231
